L-proline biosynthesis in Photobacterium halotolerans

Class: Amino-acid biosynthesis. Proteins placed by automatic annotation (unreviewed entries).

Sub-pathway: L-glutamate 5-semialdehyde from L-glutamate
Step 1 of 2: glutamate 5-kinase (EC 2.7.2.11). Genes: proB (KY46_15165, A0A0F5VA28)
  L-glutamate + ATP = L-glutamyl 5-phosphate + ADP [RHEA:14877]
Step 2 of 2: glutamate-5-semialdehyde dehydrogenase (EC 1.2.1.41). Genes: proA (KY46_15160, A0A0F5VAY3)
  L-glutamate 5-semialdehyde + phosphate + NADP(+) = L-glutamyl 5-phosphate + NADPH + H(+) [RHEA:19541]

Sub-pathway: L-proline from L-glutamate 5-semialdehyde
Step 1 of 1: pyrroline-5-carboxylate reductase (EC 1.5.1.2). Genes: proC (KY46_09985, A0A0F5VDH8)
  L-proline + NAD(+) = (S)-1-pyrroline-5-carboxylate + NADH + 2 H(+) [RHEA:14105]
  L-proline + NADP(+) = (S)-1-pyrroline-5-carboxylate + NADPH + 2 H(+) [RHEA:14109]
